# alpha-Linolenic acid metabolism - Mycolicibacterium grossiae
KEGG pathway mgro00592
Organism: Mycolicibacterium grossiae (Prokaryotes > Bacteria > Actinomycetota > Mycolicibacterium)
Projected from a reference pathway through KEGG orthologs, so not all of it need apply to this organism.
Only part of this genome's gene assignments is listed here.
Class: Metabolism > Lipid metabolism

Reactions:
OPC8-CoA => trans-2-Enoyl-OPC8-CoA. OPC8-CoA + FAD <=> trans-2-Enoyl-OPC8-CoA + FADH2 (R07888, EC 1.3.3.6). Catalysed by acyl-CoA oxidase: FZ046_22955.
3-Oxo-OPC8-CoA => OPC6-CoA. OPC6-CoA + Acetyl-CoA <=> CoA + 3-Oxo-OPC8-CoA (R07891, EC 2.3.1.16). Catalysed by acetyl-CoA acyltransferase: FZ046_02790, FZ046_02855, FZ046_17920, FZ046_24475, FZ046_26265, FZ046_26655.
OPC6-CoA => trans-2-Enoyl-OPC6-CoA. OPC6-CoA + FAD <=> trans-2-Enoyl-OPC6-CoA + FADH2 (R07892, EC 1.3.3.6). Catalysed by acyl-CoA oxidase: FZ046_22955.
3-Oxo-OPC6-CoA => OPC4-CoA. OPC4-CoA + Acetyl-CoA <=> CoA + 3-Oxo-OPC6-CoA (R07895, EC 2.3.1.16). Catalysed by acetyl-CoA acyltransferase: FZ046_02790, FZ046_02855, FZ046_17920, FZ046_24475, FZ046_26265, FZ046_26655.
OPC4-CoA => trans-2-Enoyl-OPC4-CoA. OPC4-CoA + FAD <=> trans-2-Enoyl-OPC4-CoA + FADH2 (R07896, EC 1.3.3.6). Catalysed by acyl-CoA oxidase: FZ046_22955.
3-Oxo-OPC4-CoA => (+)-7-Isojasmonic acid CoA. (+)-7-Isojasmonic acid CoA + Acetyl-CoA <=> CoA + 3-Oxo-OPC4-CoA (R07899, EC 2.3.1.16). Catalysed by acetyl-CoA acyltransferase: FZ046_02790, FZ046_02855, FZ046_17920, FZ046_24475, FZ046_26265, FZ046_26655.
